Pathway: Other glycan degradation - Niabella ginsenosidivorans
KEGG pathway nia00511
Organism: Niabella ginsenosidivorans (Prokaryotes > Bacteria > Bacteroidota > Niabella)
Derived from the reference map by orthology, which does not show that the pathway is active here.
Class: Metabolism > Glycan biosynthesis and metabolism

## Genes
- A8C56_15700: hypothetical protein [K01186; EC 3.2.1.18]
- A8C56_20450: glycosyl hydrolase [K01186; EC 3.2.1.18]
- A8C56_04000: glycoside hydrolase [K01190; EC 3.2.1.23]
- A8C56_04070: beta-galactosidase [K01190; EC 3.2.1.23]
- A8C56_06095: glycoside hydrolase [K01190; EC 3.2.1.23]
- A8C56_10655: beta-galactosidase [K01190; EC 3.2.1.23]
- A8C56_15010: glycoside hydrolase family 2 [K01190; EC 3.2.1.23]
- A8C56_12595: beta-galactosidase [K01190; EC 3.2.1.23]
- A8C56_15780: glycoside hydrolase [K01190; EC 3.2.1.23]
- A8C56_11315: beta-galactosidase [K01190; EC 3.2.1.23]
- A8C56_11915: beta-galactosidase [K01190; EC 3.2.1.23]
- A8C56_09655: hypothetical protein [K01190; EC 3.2.1.23]
- A8C56_03985: glycoside hydrolase [K01190; EC 3.2.1.23]
- A8C56_10390: beta-N-acetylhexosaminidase [K12373; EC 3.2.1.52]
- A8C56_07240: beta-hexosaminidase [K12373; EC 3.2.1.52]
- A8C56_07525: beta-N-acetylhexosaminidase [K12373; EC 3.2.1.52]
- A8C56_23610: hypothetical protein [K12373; EC 3.2.1.52]
- A8C56_10890: hypothetical protein [K01191; EC 3.2.1.24]
- A8C56_20600: hypothetical protein [K01191; EC 3.2.1.24]
- A8C56_00700: glycoside hydrolase family 29 [K01206; EC 3.2.1.51]
- A8C56_15760: alpha-L-fucosidase [K01206; EC 3.2.1.51]
- A8C56_04500: alpha-L-fucosidase [K01206; EC 3.2.1.51]
- A8C56_12760: alpha-L-fucosidase [K01206; EC 3.2.1.51]
- A8C56_13270: alpha-L-fucosidase [K01206; EC 3.2.1.51]
- A8C56_15695: alpha-L-fucosidase [K01206; EC 3.2.1.51]
- A8C56_15735: alpha-L-fucosidase [K01206; EC 3.2.1.51]
- A8C56_09660: hypothetical protein [K01206; EC 3.2.1.51]
- A8C56_09675: alpha-L-fucosidase [K01206; EC 3.2.1.51]
- A8C56_18555: alpha-L-fucosidase [K01206; EC 3.2.1.51]
- A8C56_00205: alpha-L-fucosidase [K15923; EC 3.2.1.51]
- A8C56_03980: alpha-L-fucosidase [K15923; EC 3.2.1.51]
- A8C56_15775: alpha-L-fucosidase [K15923; EC 3.2.1.51]
- A8C56_07535: glycosylasparaginase [K01444; EC 3.5.1.26]
- A8C56_22715: glucosylceramidase [K01201; EC 3.2.1.45]
- A8C56_22735: glycosyl hydrolase [K01201; EC 3.2.1.45]
- A8C56_09595: beta-glycosidase [K01201; EC 3.2.1.45]
